Organism: Physcomitrium patens
Source: MapMan bin assignment (MapMan store resource 542)

Genes assigned to this bin (5):
pp3c11_11070v3.1, pp3c12_25120v3.1, pp3c2_24130v3.1, pp3c4_3120v3.1, pp3c7_14200v3.1

MapMan bin: Protein biosynthesis > ribosome biogenesis > small ribosomal subunit (SSU) > SSU proteome > component uS12
Identifier: 17.1.3.1.17
Parent bin: Protein biosynthesis > ribosome biogenesis > small ribosomal subunit (SSU) > SSU proteome
